# Protein homeostasis > proteolysis > metallopeptidase activities > aminopeptidase activities > M24-class methionyl aminopeptidase (MAP2)

Organism: Digitaria exilis
Source: MapMan bin assignment (PLAZA 5.0)

Genes assigned to this bin (4):
Dexi6B01G0019170, Dexi6A01G0002560, Dexi6B01G0002490, Dexi6A01G0020120

Identifier: 19.4.5.6.2
Parent bin: Protein homeostasis > proteolysis > metallopeptidase activities > aminopeptidase activities
